Organism: Nocardiopsis sinuspersici. Proteins placed by automatic annotation (unreviewed entries).

Member: N-acetylmuramic acid 6-phosphate etherase (EC 4.2.1.126). Genes: murQ (NOSIN_02400, A0A1V3BWL0)
  N-acetyl-D-muramate 6-phosphate + H2O = N-acetyl-D-glucosamine 6-phosphate + (R)-lactate [RHEA:26410]

Pathway: N-acetylmuramate degradation (amino-sugar metabolism) in Nocardiopsis sinuspersici.
